Organism: Citrus clementina
Source: MapMan bin assignment (PLAZA 5.0)

Genes assigned to this bin (1):
- LOC18051059 (pescadillo homolog)

MapMan bin: Protein biosynthesis > ribosome biogenesis > large ribosomal subunit (LSU) > LSU processome > pre-60S ribosomal subunit nuclear assembly > PES-BOP1-WDR12 (PeBoW) complex > component PES
Identifier: 17.1.2.2.1.10.1
Parent bin: Protein biosynthesis > ribosome biogenesis > large ribosomal subunit (LSU) > LSU processome > pre-60S ribosomal subunit nuclear assembly > PES-BOP1-WDR12 (PeBoW) complex
